Organism: Magnolia biondii
Source: MapMan bin assignment (PLAZA 5.0)

Genes assigned to this bin (14):
MBI04_g46282_MAGBIO, MBI19_g40830_MAGBIO, MBI05_g05245_MAGBIO, MBI16_g00846_MAGBIO, MBI07_g09577_MAGBIO, MBI02_g30889_MAGBIO, MBI05_g00789_MAGBIO, MBI18_g25342_MAGBIO, MBI13_g00688_MAGBIO, MBI01_g34895_MAGBIO, MBI19_g32866_MAGBIO, MBI05_g00406_MAGBIO, MBI19_g29875_MAGBIO, MBI04_g20739_MAGBIO

MapMan bin: Multi-process regulation > SnRK1-kinase regulatory system > SnRK1-interacting factor (FLZ)
Identifier: 27.3.3
Parent bin: Multi-process regulation > SnRK1-kinase regulatory system
